Pathway: Caprolactam degradation - Catenovulum adriaticum
KEGG pathway catt00930
Organism: Catenovulum adriaticum (Prokaryotes > Bacteria > other Gammaproteobacteria > Catenovulum)
Genes are placed on KEGG's reference pathway by orthology. The organism may not use every step.
Class: Metabolism > Xenobiotics biodegradation and metabolism

Reactions:
  5-Carboxy-2-pentenoyl-CoA => (3S)-3-Hydroxyadipyl-CoA. 5-Carboxy-2-pentenoyl-CoA + H2O <=> (3S)-3-Hydroxyadipyl-CoA (R06942, EC 4.2.1.17). Catalysed by 3-hydroxyacyl-CoA dehydrogenase / enoyl-CoA hydratase / 3-hydroxybutyryl-CoA epimerase: fadJ (OLW01_05820); 3-hydroxyacyl-CoA dehydrogenase / enoyl-CoA hydratase / 3-hydroxybutyryl-CoA epimerase / enoyl-CoA isomerase: fadB (OLW01_12680).
  (3S)-3-Hydroxyadipyl-CoA => 3-Oxoadipyl-CoA. (3S)-3-Hydroxyadipyl-CoA + NAD+ <=> 3-Oxoadipyl-CoA + NADH + H+ (R06941, EC 1.1.1.35). Catalysed by 3-hydroxyacyl-CoA dehydrogenase / enoyl-CoA hydratase / 3-hydroxybutyryl-CoA epimerase: fadJ; 3-hydroxyacyl-CoA dehydrogenase / enoyl-CoA hydratase / 3-hydroxybutyryl-CoA epimerase / enoyl-CoA isomerase: fadB.
